Arginine and proline metabolism - Limnobacter thiooxidans
KEGG pathway lto00330
Organism: Limnobacter thiooxidans (Prokaryotes > Bacteria > Betaproteobacteria > Limnobacter)
The steps and any description are KEGG's general ones. This genome's genes are matched to them by orthology.
Class: Metabolism > Amino acid metabolism

## Proline biosynthesis, glutamate => proline (module M00015, complete in this genome)
1) L-Glutamate => L-Glutamyl 5-phosphate. ATP + L-Glutamate <=> ADP + L-Glutamyl 5-phosphate (R00239, EC 2.7.2.11). Catalysed by glutamate 5-kinase: proB (RGQ30_05000).
2) L-Glutamyl 5-phosphate => L-Glutamate 5-semialdehyde. L-Glutamate 5-semialdehyde + Orthophosphate + NADP+ <=> L-Glutamyl 5-phosphate + NADPH + H+ (R03313, EC 1.2.1.41). Catalysed by glutamate-5-semialdehyde dehydrogenase: RGQ30_08600.
3) L-Glutamate 5-semialdehyde <=> (S)-1-Pyrroline-5-carboxylate. L-Glutamate 5-semialdehyde <=> (S)-1-Pyrroline-5-carboxylate + H2O (R03314). Non-enzymatic.
4) (S)-1-Pyrroline-5-carboxylate <=> L-Proline. L-Proline + NADP+ <=> (S)-1-Pyrroline-5-carboxylate + NADPH + H+ (R01251, EC 1.5.1.2). Catalysed by pyrroline-5-carboxylate reductase: proC (RGQ30_08540).

## Polyamine biosynthesis, arginine => agmatine => putrescine => spermidine (module M00133, partly present)
1) L-Arginine => Agmatine. L-Arginine <=> Agmatine + CO2 (R00566, EC 4.1.1.19). Catalysed by arginine decarboxylase: RGQ30_16820.
2) Agmatine => Putrescine. Reaction R01157. No gene is listed for this step.
3) New starting compound: S-Adenosyl-L-methionine => S-Adenosylmethioninamine. Reaction R00178. No gene is listed for this step.
4) S-Adenosylmethioninamine + Putrescine => Spermidine. S-Adenosylmethioninamine + Putrescine <=> 5'-Methylthioadenosine + Spermidine (R01920, EC 2.5.1.16). Catalysed by spermidine synthase: RGQ30_17100.

## Further reactions
* (S)-1-Pyrroline-5-carboxylate <=> L-Proline. L-Proline + NAD+ <=> (S)-1-Pyrroline-5-carboxylate + NADH + H+ (R01248, EC 1.5.1.2). Catalysed by pyrroline-5-carboxylate reductase: proC.
* 4-Guanidinobutanamide => 4-Guanidinobutanoate. 4-Guanidinobutanamide + H2O <=> 4-Guanidinobutanoate + Ammonia (R03180, EC 3.5.1.4). Catalysed by amidase: RGQ30_14800, RGQ30_18900.
* L-1-Pyrroline-3-hydroxy-5-carboxylate => Hydroxyproline. Hydroxyproline + NAD+ <=> L-1-Pyrroline-3-hydroxy-5-carboxylate + NADH + H+ (R03291, EC 1.5.1.2). Catalysed by pyrroline-5-carboxylate reductase: proC.
* L-1-Pyrroline-3-hydroxy-5-carboxylate => Hydroxyproline. Hydroxyproline + NADP+ <=> L-1-Pyrroline-3-hydroxy-5-carboxylate + NADPH + H+ (R03293, EC 1.5.1.2). Catalysed by pyrroline-5-carboxylate reductase: proC.
* L-erythro-4-Hydroxyglutamate => (4R)-4-Hydroxy-2-oxoglutarate. L-erythro-4-Hydroxyglutamate + 2-Oxoglutarate <=> (4R)-4-Hydroxy-2-oxoglutarate + L-Glutamate (R05052, EC 2.6.1.1). Catalysed by aspartate aminotransferase: RGQ30_11420.
* Peptide => L-Proline. Peptide + H2O <=> L-Proline + Peptide (R00135, EC 3.4.11.5). Catalysed by proline iminopeptidase: pip (RGQ30_16860).

## Modules complete in this genome
* Proline biosynthesis, glutamate => proline (M00015)
